One subsystem of EMBL GEMs Plautia stali symbiont, a genome-scale metabolic model of Plautia stali symbiont: 4 reactions.
The model file names no subsystems; reactions are grouped by the subsystem or pathway that their identifiers have in BiGG, VMH, KEGG or MetaCyc, so a group may be only a fragment of its pathway.

- ATP + 7 CoA + 6 FAD + 6 H2O + 6 NAD+ + Tetradecanoate (n-C14:0) -> 7 Acetyl-CoA + AMP + 6 FADH2 + 6 H+ + 6 NADH + Diphosphate in the cytosol. Fatty acid oxidation (tetradecanoate), no gene assigned.
- ATP + 9 CoA + 7 FAD + 8 H2O + 8 NAD+ + Octadecenoate (n-C18:1) -> 9 Acetyl-CoA + AMP + 7 FADH2 + 8 H+ + 8 NADH + Diphosphate in the cytosol. FAO10, no gene assigned.
- ATP + 8 CoA + 7 FAD + 7 H2O + Hexadecanoate (n-C16:0) + 7 NAD+ -> 8 Acetyl-CoA + AMP + 7 FADH2 + 7 H+ + 7 NADH + Diphosphate in the cytosol. Fatty acid oxidation (n-C16:0), no gene assigned.
- ATP + 9 CoA + 8 FAD + 8 H2O + 8 NAD+ + Octadecanoate (n-C18:0) -> 9 Acetyl-CoA + AMP + 8 FADH2 + 8 H+ + 8 NADH + Diphosphate in the cytosol. Fatty acid oxidation (octadecanoate), no gene assigned.

Subsystem: Fatty Acid Metabolism